Pathway: Pantothenate and CoA biosynthesis - Sediminicola sp. YIK13
KEGG pathway syi00770
Organism: Sediminicola sp. YIK13 (Prokaryotes > Bacteria > Bacteroidota > Sediminicola)
Genes are placed on KEGG's reference pathway by orthology. The organism may not use every step.
Class: Metabolism > Metabolism of cofactors and vitamins

Coenzyme A biosynthesis, pantothenate => CoA (module M00120, complete in this genome):
1. Pantothenate => D-4'-Phosphopantothenate. ATP + Pantothenate <=> ADP + D-4'-Phosphopantothenate (R03018, EC 2.7.1.33). Catalysed by type III pantothenate kinase: SB49_09755.
2. D-4'-Phosphopantothenate => (R)-4'-Phosphopantothenoyl-L-cysteine. CTP + D-4'-Phosphopantothenate + L-Cysteine <=> CMP + Diphosphate + (R)-4'-Phosphopantothenoyl-L-cysteine (R04231, EC 6.3.2.5). Catalysed by phosphopantothenoylcysteine decarboxylase / phosphopantothenate---cysteine ligase: SB49_05365.
3. (R)-4'-Phosphopantothenoyl-L-cysteine => Pantetheine 4'-phosphate. (R)-4'-Phosphopantothenoyl-L-cysteine <=> Pantetheine 4'-phosphate + CO2 (R03269, EC 4.1.1.36). Catalysed by phosphopantothenoylcysteine decarboxylase / phosphopantothenate---cysteine ligase: SB49_05365.
4. Pantetheine 4'-phosphate <=> Dephospho-CoA. ATP + Pantetheine 4'-phosphate <=> Diphosphate + Dephospho-CoA (R03035, EC 2.7.7.3). Catalysed by pantetheine-phosphate adenylyltransferase: SB49_00770.
5. Dephospho-CoA => CoA. ATP + Dephospho-CoA <=> ADP + CoA (R00130, EC 2.7.1.24). Catalysed by dephospho-CoA kinase: SB49_05335.

Pantothenate biosynthesis, valine/L-aspartate => pantothenate (module M00119, partly present):
1. L-Valine <=> 3-Methyl-2-oxobutanoic acid. L-Valine + 2-Oxoglutarate <=> 3-Methyl-2-oxobutanoic acid + L-Glutamate (R01214, EC 2.6.1.42). Catalysed by branched-chain amino acid aminotransferase: SB49_02695, SB49_07360.
2. 3-Methyl-2-oxobutanoic acid => 2-Dehydropantoate. 5,10-Methylenetetrahydrofolate + 3-Methyl-2-oxobutanoic acid + H2O <=> Tetrahydrofolate + 2-Dehydropantoate (R01226, EC 2.1.2.11). Catalysed by 3-methyl-2-oxobutanoate hydroxymethyltransferase: SB49_05115.
3. 2-Dehydropantoate <=> (R)-Pantoate. Reaction R02472. No gene is listed for this step.
4. New starting compound: L-Aspartate => beta-Alanine. L-Aspartate <=> beta-Alanine + CO2 (R00489, EC 4.1.1.11). Catalysed by aspartate 1-decarboxylase: SB49_13295.
5. (R)-Pantoate + beta-Alanine => Pantothenate. ATP + (R)-Pantoate + beta-Alanine <=> AMP + Diphosphate + Pantothenate (R02473, EC 6.3.2.1). Catalysed by pantoate--beta-alanine ligase: SB49_13300.

Further reactions:
3-Aminopropanal => beta-Alanine. 3-Aminopropanal + NAD+ + H2O <=> beta-Alanine + NADH + H+ (R00904, EC 1.2.1.3). Catalysed by aldehyde dehydrogenase (NAD+): SB49_03440.
CoA + Apo-[acyl-carrier protein] => Acyl-carrier protein + Adenosine 3',5'-bisphosphate. CoA + Apo-[acyl-carrier protein] <=> Adenosine 3',5'-bisphosphate + Acyl-carrier protein (R01625, EC 2.7.8.-). Catalysed by 4'-phosphopantetheinyl transferase: SB49_13550.
Acyl-carrier protein => Pantetheine 4'-phosphate + Apo-[acyl-carrier protein]. Acyl-carrier protein + H2O <=> Pantetheine 4'-phosphate + Apo-[acyl-carrier protein] (R01623, EC 3.1.4.14). Catalysed by acyl carrier protein phosphodiesterase: SB49_03630.
Pyruvate => (S)-2-Acetolactate. (S)-2-Acetolactate + CO2 <=> 2 Pyruvate (R00226, EC 2.2.1.6). Catalysed by acetolactate synthase I/II/III large subunit: SB49_03450; acetolactate synthase I/III small subunit: SB49_03455.
(S)-2-Acetolactate => (R)-2,3-Dihydroxy-3-methylbutanoate. (R)-2,3-Dihydroxy-3-methylbutanoate + NADP+ <=> (S)-2-Acetolactate + NADPH + H+ (R04439, EC 1.1.1.86). Catalysed by ketol-acid reductoisomerase: SB49_03460.
(R)-2,3-Dihydroxy-3-methylbutanoate => 3-Methyl-2-oxobutanoic acid. (R)-2,3-Dihydroxy-3-methylbutanoate <=> 3-Methyl-2-oxobutanoic acid + H2O (R04441, EC 4.2.1.9). Catalysed by dihydroxy-acid dehydratase: SB49_03445.
3-Ureidopropionate => beta-Alanine. 3-Ureidopropionate + H2O <=> beta-Alanine + CO2 + Ammonia (R00905, EC 3.5.1.6). Catalysed by beta-ureidopropionase / N-carbamoyl-L-amino-acid hydrolase: SB49_01765.
Pantetheine => Pantetheine 4'-phosphate. ATP + Pantetheine <=> ADP + Pantetheine 4'-phosphate (R02971, EC 2.7.1.33). Catalysed by type III pantothenate kinase: SB49_09755.
N-((R)-Pantothenoyl)-L-cysteine => (R)-4'-Phosphopantothenoyl-L-cysteine. ATP + N-((R)-Pantothenoyl)-L-cysteine <=> ADP + (R)-4'-Phosphopantothenoyl-L-cysteine (R04391, EC 2.7.1.33). Catalysed by type III pantothenate kinase: SB49_09755.

Modules complete in this genome:
Valine/isoleucine biosynthesis, pyruvate => valine / 2-oxobutanoate => isoleucine (M00019)
Coenzyme A biosynthesis, pantothenate => CoA (M00120)
